A KEGG organism pathway
Organism: Callorhinchus milii (elephant shark) (Eukaryotes > Animals > other Vertebrates > Cartilaginous fishes)
The steps and any description are KEGG's general ones. This genome's genes are matched to them by orthology.

[Reactions]
Malonyl-[acp] methyl ester => 3-Ketoglutaryl-[acp] methyl ester. Malonyl-[acp] methyl ester + Malonyl-[acyl-carrier protein] <=> 3-Ketoglutaryl-[acp] methyl ester + CO2 + Acyl-carrier protein (R10115, EC 2.3.1.179). Catalysed by 3-oxoacyl-[acyl-carrier-protein] synthase II: oxsm (103179949).
Glutaryl-[acp] methyl ester => 3-Ketopimeloyl-[acp] methyl ester. Glutaryl-[acp] methyl ester + Malonyl-[acyl-carrier protein] <=> 3-Ketopimeloyl-[acp] methyl ester + CO2 + Acyl-carrier protein (R10119, EC 2.3.1.179). Catalysed by 3-oxoacyl-[acyl-carrier-protein] synthase II: oxsm.
Biotin => Biotinyl-5'-AMP. ATP + Biotin <=> Diphosphate + Biotinyl-5'-AMP (R01074, EC 6.3.4.10, 6.3.4.11, 6.3.4.15, 6.3.4.9). Catalysed by biotin---protein ligase: hlcs (103188738).
Biotinyl-5'-AMP => Holo-[carboxylase]. Biotinyl-5'-AMP + Apo-[carboxylase] <=> AMP + Holo-[carboxylase] (R05145, EC 6.3.4.10, 6.3.4.11, 6.3.4.15, 6.3.4.9). Catalysed by biotin---protein ligase: hlcs.
Biocytin => L-Lysine + Biotin. Biocytin + H2O <=> Biotin + L-Lysine (R01077, EC 3.5.1.12). Catalysed by biotinidase: btd (103181262).

[Compounds on the reference map, across all species]
L-Lysine; Urea; Biotin; 7,8-Diaminononanoate; Pimeloyl-CoA; 8-Amino-7-oxononanoate; Malonyl-[acyl-carrier protein]; Biotinyl-CoA; Dethiobiotin; Pimelate; Biocytin; Biotinyl-5'-AMP; Holo-[carboxylase]; Malonyl-[acp] methyl ester; Pimeloyl-[acyl-carrier protein]; Pimeloyl-[acyl-carrier protein] methyl ester; 3-Ketoglutaryl-[acp] methyl ester; 3-Hydroxyglutaryl-[acp] methyl ester; Enoylglutaryl-[acp] methyl ester; Glutaryl-[acp] methyl ester; 3-Ketopimeloyl-[acp] methyl ester; 3-Hydroxypimeloyl-[acp] methyl ester; Enoylpimeloyl-[acp] methyl ester; Bisnorbiotin; Tetranorbiotin; Biotin sulfoxide; Biotin sulfone; Long-chain acyl-[acyl-carrier protein]; 8-Amino-7-(carboxyamino)nonanoate

This pathway is Biotin metabolism - Callorhinchus milii (elephant shark).
KEGG pathway cmk00780
Class: Metabolism > Metabolism of cofactors and vitamins

Biotin (vitamin H or vitamin B7) is the essential cofactor of biotin-dependent carboxylases, such as pyruvate carboxylase and acetyl-CoA carboxylase. Mammals cannot synthesize biotin, while in bacteria, fungi, and plants it is synthesized from pimelate thioester through different pathways. In E. coli and many organisms, pimelate thioester is derived from malonyl-ACP. The pathway starts with the methylation to malonyl-ACP methyl ester, followed by the fatty acid chain elongation cycle to form pimeloyl-ACP methyl ester, which is then demethylated to form pimeloyl-ACP. Pimeloyl-ACP is converted to biotin through the final four steps in the biotin bicyclic ring assembly, which are conserved among biotin-producing organisms. In B. subtilis, biotin is derived from pimeloyl-ACP formed by oxidative cleavage of long-chain acyl-ACPs. Some bacteria synthesize biotin from pimeloyl-CoA derived from pimelate. Biotin is covalently attached to biotin-dependent carboxylase by biotin protein ligase, also known as holocarboxylase synthase in mammals, to form an active holocarboxylase. After degradation of the biotinylated carboxylase into biocytin, it is further degraded by biotinidase to release free biotin, which is recycled in holocarboxylase synthesis. Biotin is catabolized by beta-oxidation of the valeric acid side chain or oxidation of sulfur in the heterocyclic ring.

[Related pathways]
Fatty acid biosynthesis; Lysine degradation
